Aromatic amino acid biosynthesis in Longitalea SCSIO 12813

Genome GCF_030845195.1 (Bacteroidota); 11 of 23 orthologous groups present.

- AroGA, 3-deoxy-D-arabino-heptulosonate 7-phosphate (DAHP) synthase (COG2876; EC 2.5.1.54): RA156_RS03185 (WP_306642719.1, 378 aa)
  D-erythrose 4-phosphate + phosphoenolpyruvate + H2O = 7-phospho-2-dehydro-3-deoxy-D-arabino-heptonate + phosphate
- AroB, 3-dehydroquinate synthetase (COG0337; EC 4.2.3.4): RA156_RS00905 (WP_306642039.1, 343 aa)
  7-phospho-2-dehydro-3-deoxy-D-arabino-heptonate = 3-dehydroquinate + phosphate
- AroQ, 3-dehydroquinate dehydratase (COG0757; EC 4.2.1.10): RA156_RS04030 (WP_306643011.1, 141 aa)
  3-dehydroquinate = 3-dehydroshikimate + H2O
- AroE, Shikimate 5-dehydrogenase (COG0169; EC 1.1.1.25): RA156_RS11065 (WP_306640132.1, 250 aa)
  shikimate + NADP(+) = 3-dehydroshikimate + NADPH + H(+)
- AroK, Shikimate kinase (COG0703; EC 2.7.1.71): RA156_RS09940 (WP_306639819.1, 178 aa)
  shikimate + ATP = 3-phosphoshikimate + ADP + H(+)
- AroA, 5-enolpyruvylshikimate-3-phosphate synthase (COG0128; EC 2.5.1.19): RA156_RS09020 (WP_306639565.1, 414 aa)
  3-phosphoshikimate + phosphoenolpyruvate = 5-O-(1-carboxyvinyl)-3-phosphoshikimate + phosphate
- AroC, Chorismate synthase (COG0082; EC 4.2.3.5): RA156_RS04855 (WP_306643298.1, 363 aa)
  5-O-(1-carboxyvinyl)-3-phosphoshikimate = chorismate + phosphate
- PheA, Chorismate mutase (COG1605; EC 5.4.99.5): RA156_RS03185 (WP_306642719.1, 378 aa)
  chorismate = prephenate
- TrpE, Anthranilate/para-aminobenzoate synthases component I (COG0147): RA156_RS13670 (WP_306640853.1, 409 aa)
- PabA, Anthranilate/para-aminobenzoate synthase component II (glutamine amidotransferase) (COG0512): RA156_RS10365 (WP_306639945.1, 194 aa)
- TrpB2, Predicted alternative tryptophan synthase beta-subunit (paralog of TrpB) (COG1350; EC 4.2.1.20): RA156_RS07750 (WP_306644001.1, 455 aa)
  (1S,2R)-1-C-(indol-3-yl)glycerol 3-phosphate + L-serine = D-glyceraldehyde 3-phosphate + L-tryptophan + H2O
Not found in this genome: AroG1 (COG0722), AroG2 (COG3200), AroD (COG0710), AroK2 (COG1685), AroH (COG4401), PheA2 (COG0077), TyrA (COG0287), TrpD (COG0547), TrpF (COG0135), TrpC (COG0134), TrpA (COG0159), TrpB (COG0133)
